1307443.5 (emmamglass/Bacterial_Pathogens_GENRE_Database): Fructose and mannose metabolism
Organism: Fusobacterium hwasookii ChDC F206
5 reactions and 8 genes.
The model file names no subsystems; reactions are grouped by the subsystem or pathway that their identifiers have in BiGG, VMH, KEGG or MetaCyc, so a group may be only a fragment of its pathway.
Gene identifiers with a prefix, such as dat:HRM2_08670, appear to be sequence matches in KEGG and can belong to other species.

1. Protein-N(pai)-phosphohistidine:sugar N(pai)-phosphotransferase (rxn06224_c), EC 2.7.1.69
   D-Mannitol + Protein N-pros-phosphohistidine <-> Protein histidine + 1-O-phosphonato-D-mannitol  (cytosol)
   Genes: dat:HRM2_08670

2. Protein-N(pai)-phosphohistidine:sugar N(pai)-phosphotransferase (rxn06348_c), EC 2.7.1.69
   D-Fructose + Protein N-pros-phosphohistidine <-> D-fructose-1-phosphate + Protein histidine  (cytosol)
   Genes: pvi:Cvib_0695 or fhw:RN87_04580 or fnu:FN1491

3. D-Fructose 1-phosphate D-glyceraldehyde-3-phosphate-lyase (rxn38459_c), EC 4.1.2.13
   D-fructose-1-phosphate <-> D-Glyceraldehyde + Glycerone-phosphate  (cytosol)
   Genes: fhw:RN87_10330

4. Fructose-1-Phosphate Kinase (rxn30019_c), EC 2.7.1.56
   ATP + D-fructose-1-phosphate <-> ADP + H+ + D-fructose-1,6-bisphosphate  (cytosol)
   Genes: fhw:RN87_04585

5. D-Allose-6-Phosphate Aldose-Ketose-Isomerase (rxn08113_c), EC 5.3.1.-
   D-Allose 6-phosphate <-> Allulose 6-phosphate  (cytosol)
   Genes: pcay:FRD00_24375 or fnt:HMPREF0405_01351

Genes: dat:HRM2_08670, pvi:Cvib_0695, fhw:RN87_04580, fnu:FN1491, fhw:RN87_10330, fhw:RN87_04585, pcay:FRD00_24375, fnt:HMPREF0405_01351